Organism: Asparagus officinalis
Source: MapMan bin assignment (PLAZA 5.0)

Genes assigned to this bin (1):
- evm.TU.AsparagusV1_01.1984.V1.1

MapMan bin: Photosynthesis > calvin cycle > ribulose-1,5-bisphosphat carboxylase/oxygenase (RuBisCo) activity > RuBisCo regulation > lysine N-methyltransferase (RbcMT)
Identifier: 1.2.1.3.1
Parent bin: Photosynthesis > calvin cycle > ribulose-1,5-bisphosphat carboxylase/oxygenase (RuBisCo) activity > RuBisCo regulation
